GDP-L-fucose biosynthesis via de novo pathway in Isosphaera pallida ATCC 43644

Class: Nucleotide-sugar biosynthesis. Proteins placed by automatic annotation (unreviewed entries).

Sub-pathway: GDP-L-fucose from GDP-alpha-D-mannose
Step 2 of 2: GDP-L-fucose synthase (EC 1.1.1.271). Genes: fcl (Isop_0915, E8R300)
  GDP-beta-L-fucose + NADP(+) = GDP-4-dehydro-alpha-D-rhamnose + NADPH + H(+) [RHEA:18885]
